Carbohydrate-active enzymes of one genome, by CAZy family (locus or protein name [GenBank protein]).
Glycoside Hydrolases (GH) in 2 proteins; GlycosylTransferases (GT) in 3 proteins; Carbohydrate Esterases (CE) in 1 proteins

GH5
  WP0958 [CAQ55066.1]
GH25
  WP0386 [CAQ54494.1]
GT2
  WP0619 [CAQ54727.1]
GT28
  WP0898 [CAQ55006.1]
GT119
  WP1016 (RodA) [CAQ55124.1]
CE4
  WP0574 [CAQ54682.1]

This is Wolbachia endosymbiont of Culex quinquefasciatus Pel wPip.